Pathway: Tyrosine metabolism - Vallitalea guaymasensis
KEGG pathway vgu00350
Organism: Vallitalea guaymasensis (Prokaryotes > Bacteria > Clostridia > Vallitalea)
Projected from a reference pathway through KEGG orthologs, so not all of it need apply to this organism.
Class: Metabolism > Amino acid metabolism

Reactions
L-Tyrosine <=> 3-(4-Hydroxyphenyl)pyruvate. L-Tyrosine + 2-Oxoglutarate <=> 3-(4-Hydroxyphenyl)pyruvate + L-Glutamate (R00734, EC 2.6.1.1, 2.6.1.9). Catalysed by aspartate aminotransferase: HYG85_23980; histidinol-phosphate aminotransferase: HYG85_00530, hisC (HYG85_22415).
3,4-Dihydroxyphenylethyleneglycol <=> 3,4-Dihydroxymandelaldehyde. 3,4-Dihydroxyphenylethyleneglycol + NAD+ <=> 3,4-Dihydroxymandelaldehyde + NADH + H+ (R04880, EC 1.1.1.1). Catalysed by acetaldehyde dehydrogenase / alcohol dehydrogenase: adhE (HYG85_10560).
